Pyrimidine salvage in Rhodocyclaceae bacterium Thauera-like

Genome GCA_002863805.1 (Betaproteobacteria); 5 of 11 orthologous groups present.

- SsnA, Cytosine deaminase (COG0402; EC 3.5.4.1): B4966_06285 (AUM01486.1, 439 aa), B4966_10030 (AUM01545.1, 439 aa)
- Upp, Uracil phosphoribosyltransferase (COG0035; EC 2.4.2.9): B4966_14575 (AUM01245.1, 210 aa)
- PyrR, Uracil phosphoribosyltransferase (COG2065; EC 2.4.2.9): B4966_02575 (AUL99187.1, 166 aa)
- NrdB, Ribonucleotide reductase beta subunit (COG0208; EC 1.17.4.1): B4966_08480 (AUM00199.1, 373 aa)
- NrdA, Ribonucleotide reductase alpha subunit (COG0209; EC 1.17.4.1): B4966_04820 (AUL99568.1, 954 aa), B4966_08485 (AUM00200.1, 939 aa)
Not found in this genome: Cdd (COG0295), Udk (COG0572), DeoA (COG0213), Tdk (COG1435), Udp (COG2820), URH1 (COG1957)
